Pathway: Fatty acid biosynthesis - Microbacterium aurantiacum
KEGG pathway mcw00061
Organism: Microbacterium aurantiacum (Prokaryotes > Bacteria > Actinomycetota > Microbacterium)
Genes are placed on KEGG's reference pathway by orthology. The organism may not use every step.
Only part of this genome's gene assignments is listed here.
Class: Metabolism > Lipid metabolism

Fatty acid biosynthesis, initiation (module M00082, partly present):
Step 1: Acetyl-CoA <=> Malonyl-CoA. ATP + Acetyl-CoA + HCO3- <=> ADP + Orthophosphate + Malonyl-CoA (R00742, EC 6.4.1.2). Catalysed by acetyl-CoA/propionyl-CoA/long-chain acyl-CoA carboxylase, biotin carboxylase, biotin carboxyl carrier protein: A8L33_07300.
Step 2: Malonyl-CoA => Malonyl-[acyl-carrier protein]. Malonyl-CoA + Acyl-carrier protein <=> CoA + Malonyl-[acyl-carrier protein] (R01626, EC 2.3.1.39). Catalysed by [acyl-carrier-protein] S-malonyltransferase: A8L33_10655.
Step 3: From the substrate of step 1: Acetyl-CoA => Acetyl-[acyl-carrier protein]. Reaction R01624.
Step 4: Acetyl-[acyl-carrier protein] + Malonyl-[acyl-carrier protein] => Acetoacetyl-[acp]. Acetyl-[acyl-carrier protein] + Malonyl-[acyl-carrier protein] <=> Acetoacetyl-[acp] + CO2 + Acyl-carrier protein (R04355, EC 2.3.1.179). Catalysed by 3-oxoacyl-[acyl-carrier-protein] synthase II: A8L33_10670.
Alternative to steps 3-4: Acetyl-CoA + Malonyl-[acyl-carrier protein] => Acetoacetyl-[acp]. Acetyl-CoA + Malonyl-[acyl-carrier protein] <=> Acetoacetyl-[acp] + CoA + CO2 (R10707, EC 2.3.1.180). Catalysed by 3-oxoacyl-[acyl-carrier-protein] synthase III: A8L33_10660.

Further reactions:
Acetoacetyl-[acp] <=> (3R)-3-Hydroxybutanoyl-[acyl-carrier protein]. (3R)-3-Hydroxybutanoyl-[acyl-carrier protein] + NADP+ <=> Acetoacetyl-[acp] + NADPH + H+ (R04533, EC 1.1.1.100). Catalysed by 3-oxoacyl-[acyl-carrier protein] reductase: A8L33_03175, A8L33_09605.
Butyryl-[acp] + Malonyl-[acyl-carrier protein] => 3-Oxohexanoyl-[acp]. Butyryl-[acp] + Malonyl-[acyl-carrier protein] <=> 3-Oxohexanoyl-[acp] + CO2 + Acyl-carrier protein (R04952, EC 2.3.1.179). Catalysed by 3-oxoacyl-[acyl-carrier-protein] synthase II: A8L33_10670.
3-Oxohexanoyl-[acp] <=> (3R)-3-Hydroxyhexanoyl-[acyl-carrier protein]. (3R)-3-Hydroxyhexanoyl-[acyl-carrier protein] + NADP+ <=> 3-Oxohexanoyl-[acp] + NADPH + H+ (R04953, EC 1.1.1.100). Catalysed by 3-oxoacyl-[acyl-carrier protein] reductase: A8L33_03175, A8L33_09605.
Hexanoyl-[acp] + Malonyl-[acyl-carrier protein] => 3-Oxooctanoyl-[acp]. Hexanoyl-[acp] + Malonyl-[acyl-carrier protein] <=> 3-Oxooctanoyl-[acp] + CO2 + Acyl-carrier protein (R04957, EC 2.3.1.179). Catalysed by 3-oxoacyl-[acyl-carrier-protein] synthase II: A8L33_10670.
3-Oxooctanoyl-[acp] <=> (3R)-3-Hydroxyoctanoyl-[acyl-carrier protein]. (3R)-3-Hydroxyoctanoyl-[acyl-carrier protein] + NADP+ <=> 3-Oxooctanoyl-[acp] + NADPH + H+ (R04536, EC 1.1.1.100). Catalysed by 3-oxoacyl-[acyl-carrier protein] reductase: A8L33_03175, A8L33_09605.
Octanoyl-[acp] + Malonyl-[acyl-carrier protein] => 3-Oxodecanoyl-[acp]. Octanoyl-[acp] + Malonyl-[acyl-carrier protein] <=> 3-Oxodecanoyl-[acp] + CO2 + Acyl-carrier protein (R04960, EC 2.3.1.179). Catalysed by 3-oxoacyl-[acyl-carrier-protein] synthase II: A8L33_10670.
3-Oxodecanoyl-[acp] <=> (3R)-3-Hydroxydecanoyl-[acyl-carrier protein]. (3R)-3-Hydroxydecanoyl-[acyl-carrier protein] + NADP+ <=> 3-Oxodecanoyl-[acp] + NADPH (R04534, EC 1.1.1.100). Catalysed by 3-oxoacyl-[acyl-carrier protein] reductase: A8L33_03175, A8L33_09605.
Decanoyl-[acp] + Malonyl-[acyl-carrier protein] => 3-Oxododecanoyl-[acp]. Decanoyl-[acp] + Malonyl-[acyl-carrier protein] <=> 3-Oxododecanoyl-[acp] + CO2 + Acyl-carrier protein (R04963, EC 2.3.1.179). Catalysed by 3-oxoacyl-[acyl-carrier-protein] synthase II: A8L33_10670.
3-Oxododecanoyl-[acp] <=> (3R)-3-Hydroxydodecanoyl-[acyl-carrier protein]. (3R)-3-Hydroxydodecanoyl-[acyl-carrier protein] + NADP+ <=> 3-Oxododecanoyl-[acp] + NADPH + H+ (R04964, EC 1.1.1.100). Catalysed by 3-oxoacyl-[acyl-carrier protein] reductase: A8L33_03175, A8L33_09605.
Dodecanoyl-[acyl-carrier protein] + Malonyl-[acyl-carrier protein] => 3-Oxotetradecanoyl-[acp]. Dodecanoyl-[acyl-carrier protein] + Malonyl-[acyl-carrier protein] <=> 3-Oxotetradecanoyl-[acp] + CO2 + Acyl-carrier protein (R04726, EC 2.3.1.179). Catalysed by 3-oxoacyl-[acyl-carrier-protein] synthase II: A8L33_10670.
3-Oxotetradecanoyl-[acp] <=> (3R)-3-Hydroxytetradecanoyl-[acyl-carrier protein]. (3R)-3-Hydroxytetradecanoyl-[acyl-carrier protein] + NADP+ <=> 3-Oxotetradecanoyl-[acp] + NADPH + H+ (R04566, EC 1.1.1.100). Catalysed by 3-oxoacyl-[acyl-carrier protein] reductase: A8L33_03175, A8L33_09605.
Tetradecanoyl-[acp] + Malonyl-[acyl-carrier protein] => 3-Oxohexadecanoyl-[acp]. Tetradecanoyl-[acp] + Malonyl-[acyl-carrier protein] <=> 3-Oxohexadecanoyl-[acp] + CO2 + Acyl-carrier protein (R04968, EC 2.3.1.179). Catalysed by 3-oxoacyl-[acyl-carrier-protein] synthase II: A8L33_10670.
3-Oxohexadecanoyl-[acp] <=> (3R)-3-Hydroxypalmitoyl-[acyl-carrier protein]. (3R)-3-Hydroxypalmitoyl-[acyl-carrier protein] + NADP+ <=> 3-Oxohexadecanoyl-[acp] + NADPH + H+ (R04543, EC 1.1.1.100). Catalysed by 3-oxoacyl-[acyl-carrier protein] reductase: A8L33_03175, A8L33_09605.
Hexadecanoic acid => Palmitoyl-CoA. ATP + Hexadecanoic acid + CoA <=> AMP + Palmitoyl-CoA + Diphosphate (R01280, EC 6.2.1.3). Catalysed by long-chain-fatty-acid---CoA ligase: A8L33_01075, A8L33_09080, A8L33_11235, A8L33_13480.
Acyl-[acyl-carrier protein] + Malonyl-[acyl-carrier protein] => 3-Oxoacyl-[acyl-carrier protein]. Acyl-[acyl-carrier protein] + Malonyl-[acyl-carrier protein] <=> 3-Oxoacyl-[acyl-carrier protein] + CO2 + Acyl-carrier protein (R02768, EC 2.3.1.179). Catalysed by 3-oxoacyl-[acyl-carrier-protein] synthase II: A8L33_10670.
3-Oxoacyl-[acyl-carrier protein] <=> (3R)-3-Hydroxyacyl-[acyl-carrier protein]. (3R)-3-Hydroxyacyl-[acyl-carrier protein] + NADP+ <=> 3-Oxoacyl-[acyl-carrier protein] + NADPH + H+ (R02767, EC 1.1.1.100). Catalysed by 3-oxoacyl-[acyl-carrier protein] reductase: A8L33_03175, A8L33_09605.
Hexadecanoyl-[acp] + Malonyl-[acyl-carrier protein] => 3-Oxostearoyl-[acp]. Hexadecanoyl-[acp] + Malonyl-[acyl-carrier protein] <=> 3-Oxostearoyl-[acp] + Acyl-carrier protein + CO2 (R07762, EC 2.3.1.179). Catalysed by 3-oxoacyl-[acyl-carrier-protein] synthase II: A8L33_10670.
3-Oxostearoyl-[acp] <=> (3R)-3-Hydroxyoctadecanoyl-[acyl-carrier protein]. 3-Oxostearoyl-[acp] + NADPH + H+ <=> (3R)-3-Hydroxyoctadecanoyl-[acyl-carrier protein] + NADP+ (R07763, EC 1.1.1.100). Catalysed by 3-oxoacyl-[acyl-carrier protein] reductase: A8L33_03175, A8L33_09605.
Long-chain fatty acid => Long-chain acyl-CoA. ATP + Long-chain fatty acid + CoA <=> AMP + Diphosphate + Long-chain acyl-CoA (R00390, EC 6.2.1.3). Catalysed by long-chain-fatty-acid---CoA ligase: A8L33_01075, A8L33_09080, A8L33_11235, A8L33_13480.

Modules complete in this genome:
beta-Oxidation, acyl-CoA synthesis (M00086)
